Viral protein interaction with cytokine and cytokine receptor - Hyaena hyaena (striped hyena)
KEGG pathway hhv04061
Organism: Hyaena hyaena (striped hyena) (Eukaryotes > Animals > Mammals > Carnivora)
Genes are placed on KEGG's reference pathway by orthology. The organism may not use every step.
Class: Environmental Information Processing > Signaling molecules and interaction

Viruses have evolved diverse mechanisms to evade detection and destruction by the immune system, including copying and repurposing host cytokine and cytokine receptor genes. Viral cytokines and cytokine receptors, together with a group of structurally unique, soluble, cytokine-binding or cytokine receptor-binding proteins, represent the three major molecular strategies for subversion and modulation of the host cytokine networks mainly in large DNA viruses. Viral cytokines and cytokine receptor homologs, including other binding proteins, may activate or inhibit cytokine signaling and possibly affect different aspects of immunity.

Interactions and regulation (reference wiring, genes placed by orthology):
Key: -> activation, -| inhibition, => induced expression, =| repressed expression, --- binding, -+- dissociation, ..> indirect effect, -/- lost interaction, ... state change.
CCL5 group (CCL5, CCL16, 120227747 [CCL3], 120222690 [CCL8], 120227725 [CCL14], 120227746 [CCL15_23], 120222693 [CCL13], 120227297 [CCL7]) -> 120229363 [CCR1]
CCL24 group (CCL5, CCL24, CCL26, CCL27, CCL28, 120227746 [CCL15_23], 120222693 [CCL13], 120227297 [CCL7], 120241741 [CCL27]) -> 120229313 [CCR3]
CCL20 -> CCR6
CXCL8 group (CXCL8, 120231058 [CXCL1_2_3], 120231111 [CXCL1_2_3], 120231112 [CXCL1_2_3], 120231101 [CXCL5_6]) -> 120232399 [CXCR1]
CXCL12 -> CXCR4/ACKR3
IL10 -> the complex of IL10RB + IL10RA
TNF -> TNFRSF1A; TNFRSF1B
LTA -> TNFRSF1A; LTBR; TNFRSF1B; TNFRSF14
TNFSF14 -> LTBR; TNFRSF14
CCL17/CCL22/CCL5 -> CCR4
PPBP group (CXCL8, PPBP, 120231058 [CXCL1_2_3], 120231111 [CXCL1_2_3], 120231112 [CXCL1_2_3], 120231101 [CXCL5_6]) -> CXCR2
IL6 -> IL6R
CCL27 group (CCL27, 120222690 [CCL8], 120222693 [CCL13], 120227297 [CCL7], 120227296 [CCL2], 120241741 [CCL27]) -> 120229385 [CCR2]
CCL25 -> CCR9/ACKR4
IL2 -> the complex of IL2RG + IL2RB + IL2RA; the complex of IL2RG + IL2RB
TNFSF10 -> 120233928 [TNFRSF10A_B]
120227747 [CCL3] group (CCL5, 120227747 [CCL3], 120227778 [CCL4], 120222690 [CCL8]) -> 120229184 [CCR5]
CCL27/CCL28/120241741 [CCL27] -> CCR10
CXCL9 group (CXCL9, CXCL10, CXCL11, CXCL13, 120231113 [PF4]) -> CXCR3
CXCL13 -> CXCR5
XCL1 -> XCR1
IL18 -> the complex of IL18RAP + IL18R1
CCL19/CCL21 -> ACKR4/CCR7
CX3CL1 -> CX3CR1
IL19/120245601 [IL20] -> the complex of IL20RB + IL20RA
IL34 -> CSF1R
CSF1 -> CSF1R
120245601 [IL20] -> the complex of IL20RB + IL22RA1

Genes:
TNF (120221913): tumor necrosis factor [K03156]
TNFRSF1A (120221151): tumor necrosis factor receptor superfamily member 1A isoform X1 [K03158]
LTBR (120221148): LOW QUALITY PROTEIN: tumor necrosis factor receptor superfamily member 3 [K03159]
120232399: C-X-C chemokine receptor type 2-like [K04175]
120229363: C-C chemokine receptor type 1-like [K04176]
120229385: C-C chemokine receptor type 2-like [K04177]
120229313: C-C chemokine receptor type 3-like isoform X1 [K04178]
CCR4 (120246271): C-C chemokine receptor type 4 [K04179]
120229184: C-C chemokine receptor type 5-like [K04180]
CCR6 (120248693): C-C chemokine receptor type 6 [K04181]
CCR7 (120229145): C-C chemokine receptor type 7 isoform X1 [K04182]
CCR8 (120235073): C-C chemokine receptor type 8 [K04183]
CCR9 (120229340): C-C chemokine receptor type 9 [K04184]
CCR10 (120248377): C-C chemokine receptor type 10 [K04185]
ACKR4 (120239547): atypical chemokine receptor 4 [K04186]
CXCR3 (120246048): C-X-C chemokine receptor type 3 [K04188]
CXCR4 (120230386): C-X-C chemokine receptor type 4 [K04189]
CXCR5 (120230012): C-X-C chemokine receptor type 5 [K04190]
CX3CR1 (120235072): CX3C chemokine receptor 1 [K04192]
XCR1 (120229365): LOW QUALITY PROTEIN: chemokine XC receptor 1 [K04193]
ACKR3 (120229564): atypical chemokine receptor 3 [K04304]
TNFSF10 (120234588): tumor necrosis factor ligand superfamily member 10 [K04721]
120233928: tumor necrosis factor receptor superfamily member 10A/B [K04722]
CXCR2 (120232444): C-X-C chemokine receptor type 2 isoform X1 [K05050]
IL6R (120221504): interleukin-6 receptor subunit alpha [K05055]
IL6ST (120239954): interleukin-6 receptor subunit beta isoform X1 [K05060]
IL2RA (120237209): interleukin-2 receptor subunit alpha [K05068]
IL2RB (120241202): interleukin-2 receptor subunit beta isoform X1 [K05069]
IL2RG (120246070): cytokine receptor common subunit gamma isoform X1 [K05070]
CSF1R (120236560): macrophage colony-stimulating factor 1 receptor [K05090; EC 2.7.10.1]
IL10RA (120229995): interleukin-10 receptor subunit alpha isoform X1 [K05134]
IL10RB (120229665): interleukin-10 receptor subunit beta [K05135]
IL20RA (120239355): interleukin-20 receptor subunit alpha [K05136]
IL20RB (120224467): interleukin-20 receptor subunit beta isoform X1 [K05137]
IL22RA1 (120230771): interleukin-22 receptor subunit alpha-1 [K05138]
TNFRSF1B (120224910): tumor necrosis factor receptor superfamily member 1B [K05141]
TNFRSF14 (120242518): tumor necrosis factor receptor superfamily member 14 isoform X1 [K05152]
IL18R1 (120224956): interleukin-18 receptor 1 isoform X1 [K05173]
IL18RAP (120224959): interleukin 18 receptor accessory protein [K05174]
IL6 (120236228): interleukin-6 isoform X1 [K05405]
120231113: platelet factor 4-like [K05407]
120227747: C-C motif chemokine 3-like [K05408]
CXCL9 (120231066): C-X-C motif chemokine 9 isoform X1 [K05416]
IL2 (120238026): interleukin-2 [K05429]
IL10 (120245581): interleukin-10 [K05443]
IL19 (120245600): interleukin-19 [K05444]
CSF1 (120244521): macrophage colony-stimulating factor 1 isoform X1 [K05453]
LTA (120221914): lymphotoxin-alpha [K05468]
TNFSF14 (120223299): tumor necrosis factor ligand superfamily member 14 isoform X1 [K05477]
IL18 (120229883): interleukin-18 [K05482]
120231058: growth-regulated protein homolog gamma-like [K05505]
120231111: growth-regulated protein homolog gamma-like isoform X1 [K05505]
120231112: growth-regulated protein homolog gamma-like [K05505]
120231101: C-X-C motif chemokine 6-like [K05506]
XCL1 (120238256): lymphotactin [K05507]
CX3CL1 (120232119): fractalkine [K05508]
120227297: C-C motif chemokine 7-like [K05509]
120227746: C-C motif chemokine 15-like [K05511]
CCL19 (120241739): C-C motif chemokine 19 [K05512]
CCL28 (120233058): C-C motif chemokine 28 isoform X1 [K05513]
PPBP (120231103): platelet basic protein [K10029]
CXCL8 (120231052): interleukin-8 [K10030]
CXCL12 (120225423): stromal cell-derived factor 1 isoform X1 [K10031]
CXCL13 (120231061): C-X-C motif chemokine 13 [K10032]
CXCL14 (120238507): C-X-C motif chemokine 14 [K10033]
CCL5 (120224392): C-C motif chemokine 5 [K12499]
CXCL10 (120231068): C-X-C motif chemokine 10 [K12671]
CXCL11 (120231069): C-X-C motif chemokine 11 [K12672]
120227778: C-C motif chemokine 4-like [K12964]
CCL25 (120244837): C-C motif chemokine 25 [K13072]
120227296: C-C motif chemokine 2-like [K14624]
CCL20 (120249139): C-C motif chemokine 20 isoform X1 [K14625]
CCL21 (120241737): C-C motif chemokine 21 [K16062]
120222693: C-C motif chemokine 13-like isoform X1 [K16595]
120222690: C-C motif chemokine 8-like [K16596]
CCL27 (120241738): C-C motif chemokine 27 [K16598]
120241741: uncharacterized protein LOC120241741 [K16598]
CCL17 (120232116): C-C motif chemokine 17 [K21083]
120227725: C-C motif chemokine 14-like [K21092]
CCL16 (120227666): C-C motif chemokine 16 [K21093]
CCL22 (120232157): C-C motif chemokine 22 isoform X1 [K21095]
CCL26 (120239349): C-C motif chemokine 26 [K21096]
CCL24 (120239326): C-C motif chemokine 24 [K21097]
IL34 (120223428): interleukin-34 isoform X1 [K22633]
120245601: interleukin-20-like [K22667]
